Pathway: Drug metabolism - cytochrome P450 - Ylistrum balloti (Ballot's saucer scallop)
KEGG pathway yba00982
Organism: Ylistrum balloti (Ballot's saucer scallop) (Eukaryotes > Animals > other Protostomes > Mollusks)
Genes are placed on KEGG's reference pathway by orthology. The organism may not use every step.
Only part of this genome's gene assignments is listed here.
Class: Metabolism > Xenobiotics biodegradation and metabolism

[Reactions]
- Morphine (BAN) => Morphine-3-glucuronide. Morphine + UDP-glucuronate <=> Morphine-3-glucuronide + UDP (R08262, EC 2.4.1.17). Catalysed by glucuronosyltransferase: 132557682.
- Morphine (BAN) => Morphine-6-glucuronide. Morphine + UDP-glucuronate <=> Morphine-6-glucuronide + UDP (R08263, EC 2.4.1.17). Catalysed by glucuronosyltransferase: 132557682.
- Codeine (USP) => Codeine-6-glucuronide. UDP-glucuronate + Codeine <=> UDP + Codeine-6-glucuronide (R08261, EC 2.4.1.17). Catalysed by glucuronosyltransferase: 132557682.
- Aldophosphamide => 4-Glutathionyl cyclophosphamide. Aldophosphamide + Glutathione <=> 4-Glutathionyl cyclophosphamide + H2O (R08280, EC 2.5.1.18). Catalysed by prostaglandin-H2 D-isomerase / glutathione transferase: 132550957; glutathione S-transferase P: 132552192.
- Aldophosphamide => Alcophosphamide. Aldophosphamide + NADH + H+ <=> Alcophosphamide + NAD+ (R08281, EC 1.1.1.1). Catalysed by S-(hydroxymethyl)glutathione dehydrogenase / alcohol dehydrogenase: 132548737.
- 2-Phenyl-1,3-propanediol monocarbamate => 3-Carbamoyl-2-phenylpropionaldehyde. 2-Phenyl-1,3-propanediol monocarbamate + NAD+ <=> 3-Carbamoyl-2-phenylpropionaldehyde + NADH + H+ (R08306, EC 1.1.1.1). Catalysed by S-(hydroxymethyl)glutathione dehydrogenase / alcohol dehydrogenase: 132548737.
- 4-Hydroxy-5-phenyltetrahydro-1,3-oxazin-2-one => 5-Phenyl-1,3-oxazinane-2,4-dione. 4-Hydroxy-5-phenyltetrahydro-1,3-oxazin-2-one + NAD+ <=> 5-Phenyl-1,3-oxazinane-2,4-dione + NADH + H+ (R08310, EC 1.1.1.1). Catalysed by S-(hydroxymethyl)glutathione dehydrogenase / alcohol dehydrogenase: 132548737.
